MapMan bin: Protein biosynthesis > ribosome biogenesis > rRNA biosynthesis > ITS1 rRNA removal
Species: Olea europaea
Database: MapMan bin assignment (PLAZA 5.0)
Identifier: 17.1.1.8
Parent bin: Protein biosynthesis > ribosome biogenesis > rRNA biosynthesis
Child terms with annotated genes: Protein biosynthesis > ribosome biogenesis > rRNA biosynthesis > ITS1 rRNA removal > assembly factor (BRX1) (2); Protein biosynthesis > ribosome biogenesis > rRNA biosynthesis > ITS1 rRNA removal > pre-rRNA processing endonuclease (NOB1) (1)

Protein biosynthesis > ribosome biogenesis > rRNA biosynthesis > ITS1 rRNA removal > assembly factor (BRX1) (2):
Oeu011677.2 Oeu019344.1

Protein biosynthesis > ribosome biogenesis > rRNA biosynthesis > ITS1 rRNA removal > pre-rRNA processing endonuclease (NOB1) (1):
Oeu011058.1
